DTTP biosynthesis in Candidatus Chryseobacterium massiliense

Class: Pyrimidine metabolism. Proteins placed by automatic annotation (unreviewed entries).

Member: thymidylate synthase (EC 2.1.1.45). Genes: thyA (DRF68_01695, A0A3D9BHF4)
  dUMP + (6R)-5,10-methylene-5,6,7,8-tetrahydrofolate = 7,8-dihydrofolate + dTMP [RHEA:12104]
